Organism: Glycine max
Source: MapMan bin assignment (PLAZA 5.0)

Genes assigned to this bin (7):
Glyma.06G252100, LOC100815782, Glyma.06G250500, Glyma.06G250901, LOC100796203, LOC100817196, LOC100818259

MapMan bin: RNA biosynthesis > transcriptional regulation > transcription factor (ULT)
Identifier: 15.5.42
Parent bin: RNA biosynthesis > transcriptional regulation
